# Cell division > cell cycle organisation > cell cycle control > CYCLIN-dependent protein kinase complex > catalytic component CDKB

Organism: Glycine max
Source: MapMan bin assignment (MapMan store resource 533)

Genes assigned to this bin (4):
- LOC100795734 (cell division control protein 2 homolog D)
- LOC100799839 (cyclin-dependent kinase B2-2)
- LOC100805119 (cell division control protein 2 homolog C)
- LOC547738 (cyclin-dependent kinases CDKB)

Identifier: 13.2.1.2.2
Parent bin: Cell division > cell cycle organisation > cell cycle control > CYCLIN-dependent protein kinase complex
